L-histidine degradation into L-glutamate in Flavobacterium pallidum

Class: Amino-acid degradation. Proteins placed by automatic annotation (unreviewed entries).

Sub-pathway: N-formimidoyl-L-glutamate from L-histidine
Step 1 of 3: histidine ammonia-lyase (EC 4.3.1.3). Genes: hutH (HYN49_09295, A0A2S1SI39)
  L-histidine = trans-urocanate + NH4(+) [RHEA:21232]
Step 2 of 3: urocanate hydratase (EC 4.2.1.49). Genes: HYN49_00785 (A0A2S1SDU0)
  4-imidazolone-5-propanoate = trans-urocanate + H2O [RHEA:13101]
Step 3 of 3: imidazolonepropionase (EC 3.5.2.7). Genes: hutI (HYN49_11590, A0A2S1SLK6)
  4-imidazolone-5-propanoate + H2O = N-formimidoyl-L-glutamate [RHEA:23660]
